A KEGG organism pathway
Organism: Kosakonia sacchari (Prokaryotes > Bacteria > Enterobacteria > Kosakonia)
The steps and any description are KEGG's general ones. This genome's genes are matched to them by orthology.

[Genes]
* C813_17325: peptidylprolyl isomerase [K03767; EC 5.2.1.8]

Name of this pathway: Viral life cycle - HIV-1 - Kosakonia sacchari
KEGG pathway ksa03250
Class: Genetic Information Processing > Information processing in viruses
